Organism: Mesorhizobium neociceri. Proteins placed by automatic annotation (unreviewed entries).

Sub-pathway: dimethylallyl diphosphate from (2E)-4-hydroxy-3-methylbutenyl diphosphate
Step 1 of 1: 4-hydroxy-3-methylbut-2-enyl diphosphate reductase (EC 1.17.7.4). Genes: ispH (H0241_14335, A0A838B466)
  isopentenyl diphosphate + 2 oxidized [2Fe-2S]-[ferredoxin] + H2O = (2E)-4-hydroxy-3-methylbut-2-enyl diphosphate + 2 reduced [2Fe-2S]-[ferredoxin] + 2 H(+) [RHEA:24488]
  dimethylallyl diphosphate + 2 oxidized [2Fe-2S]-[ferredoxin] + H2O = (2E)-4-hydroxy-3-methylbut-2-enyl diphosphate + 2 reduced [2Fe-2S]-[ferredoxin] + 2 H(+) [RHEA:24825]

Pathway: dimethylallyl diphosphate biosynthesis (isoprenoid biosynthesis) in Mesorhizobium neociceri.
